Glycerophospholipid metabolism in Deinococcus arenae

Class: Membrane lipid metabolism. Proteins placed by automatic annotation (unreviewed entries).

Member: glycerol-3-phosphate dehydrogenase [NAD(P)(+)] (EC 1.1.1.94); glycerol-3-phosphate dehydrogenase (NAD(+)) (EC 1.1.1.8). Genes: gpsA (GCM10008956_31970, A0A8H9GUN8)
  sn-glycerol 3-phosphate + NAD(+) = dihydroxyacetone phosphate + NADH + H(+) [RHEA:11092]
  sn-glycerol 3-phosphate + NADP(+) = dihydroxyacetone phosphate + NADPH + H(+) [RHEA:11096]
